D-alanine biosynthesis in Arachidicoccus soli

Class: Amino-acid biosynthesis. Proteins placed by automatic annotation (unreviewed entries).

Sub-pathway: D-alanine from L-alanine
Step 1 of 1: alanine racemase (EC 5.1.1.1). Genes: D6B99_00845 (A0A386HKW6), alr (D6B99_12670, A0A386HRV4)
  L-alanine = D-alanine [RHEA:20249]
